RNA biosynthesis > RNA polymerase II-dependent transcription > transcription initiation > TFIIh basal transcription factor complex
Lupinus albus, MapMan bin assignment (PLAZA 5.0)

Identifier: 15.3.3.5
Parent bin: RNA biosynthesis > RNA polymerase II-dependent transcription > transcription initiation
Child terms with annotated genes: RNA biosynthesis > RNA polymerase II-dependent transcription > transcription initiation > TFIIh basal transcription factor complex > core module (11); RNA biosynthesis > RNA polymerase II-dependent transcription > transcription initiation > TFIIh basal transcription factor complex > CAK kinase module (6)

RNA biosynthesis > RNA polymerase II-dependent transcription > transcription initiation > TFIIh basal transcription factor complex > core module (11):
Lalb_Chr01g0009611 Lalb_Chr05g0222151 Lalb_Chr05g0224631 Lalb_Chr06g0169751 Lalb_Chr06g0169761 Lalb_Chr14g0365721 Lalb_Chr16g0383691 Lalb_Chr16g0390181 Lalb_Chr18g0049811 Lalb_Chr22g0357551 Lalb_Chr23g0270981

RNA biosynthesis > RNA polymerase II-dependent transcription > transcription initiation > TFIIh basal transcription factor complex > CAK kinase module (6):
- Lalb_Chr22g0353311
- Lalb_Chr05g0215351
- Lalb_Chr14g0370801
- Lalb_Chr16g0380631
- Lalb_Chr24g0398001
- Lalb_Chr02g0155631
